Organism: Candidatus Malacoplasma girerdii. Proteins placed by automatic annotation (unreviewed entries).

Sub-pathway: isopentenyl diphosphate from 1-deoxy-D-xylulose 5-phosphate
Step 5 of 6: (E)-4-hydroxy-3-methylbut-2-enyl-diphosphate synthase (flavodoxin) (EC 1.17.7.3). Genes: ispG (MGM1_2250, A0A097SSM7)
  (2E)-4-hydroxy-3-methylbut-2-enyl diphosphate + oxidized [flavodoxin] + H2O + 2 H(+) = 2-C-methyl-D-erythritol 2,4-cyclic diphosphate + reduced [flavodoxin] [RHEA:43604]

Pathway: isopentenyl diphosphate biosynthesis via DXP pathway (isoprenoid biosynthesis) in Candidatus Malacoplasma girerdii.
